MapMan bin: Solute transport > carrier-mediated transport > maltose transporter (MEX)
Species: Ceratophyllum demersum
Database: MapMan bin assignment (PLAZA 5.0)
Identifier: 24.2.14
Parent bin: Solute transport > carrier-mediated transport

Genes assigned to this bin (1):
- CDE11G1065
